Glycerophospholipid metabolism in Longicatena caecimuris

Class: Membrane lipid metabolism. Proteins placed by automatic annotation (unreviewed entries).

Member: glycerol-3-phosphate dehydrogenase [NAD(P)(+)] (EC 1.1.1.94); glycerol-3-phosphate dehydrogenase (NAD(+)) (EC 1.1.1.8). Genes: gpsA (EDD61_101141, A0A4R3TLV8)
  sn-glycerol 3-phosphate + NAD(+) = dihydroxyacetone phosphate + NADH + H(+) [RHEA:11092]
  sn-glycerol 3-phosphate + NADP(+) = dihydroxyacetone phosphate + NADPH + H(+) [RHEA:11096]
